Selenocompound metabolism - Paenibacillus mucilaginosus KNP414
KEGG pathway pms00450
Organism: Paenibacillus mucilaginosus KNP414 (Prokaryotes > Bacteria > Bacilli > Paenibacillus)
Genes are placed on KEGG's reference pathway by orthology. The organism may not use every step.
Class: Metabolism > Metabolism of other amino acids

Reactions
  L-Selenocysteine => L-Alanine + Hydrogen selenide. L-Selenocysteine + Reduced acceptor <=> Hydrogen selenide + L-Alanine + Acceptor (R03599, EC 4.4.1.16). Catalysed by cysteine desulfurase / selenocysteine lyase: csd (KNP414_01106).
  Hydrogen selenide => Selenophosphoric acid. ATP + Hydrogen selenide + H2O <=> AMP + Selenophosphoric acid + Orthophosphate (R03595, EC 2.7.9.3). Catalysed by selenide, water dikinase: KNP414_02596.
  Selenate => Adenylyl selenate. ATP + Selenate <=> Diphosphate + Adenylyl selenate (R04929, EC 2.7.7.4). Catalysed by sulfate adenylyltransferase: sat (KNP414_07495).
  L-Selenocysteine => L-Selenocystathionine. O-Phosphorylhomoserine + L-Selenocysteine <=> L-Selenocystathionine + Orthophosphate (R04944, EC 2.5.1.48). Catalysed by cystathionine gamma-synthase: metB (KNP414_06767).
  L-Selenocystathionine => Selenohomocysteine. L-Selenocystathionine + H2O <=> Selenohomocysteine + Ammonia + Pyruvate (R04941, EC 4.4.1.13). Catalysed by cysteine-S-conjugate beta-lyase: KNP414_06190.
  Selenohomocysteine => L-Selenomethionine. Selenohomocysteine + 5-Methyltetrahydropteroyltri-L-glutamate <=> L-Selenomethionine + Tetrahydropteroyltri-L-glutamate (R09365, EC 2.1.1.13, 2.1.1.14). Catalysed by 5-methyltetrahydrofolate--homocysteine methyltransferase: KNP414_02921; 5-methyltetrahydropteroyltriglutamate--homocysteine methyltransferase: KNP414_04334, metE (KNP414_04838); methionine synthase / methylenetetrahydrofolate reductase (NADH): KNP414_05916.
  L-Selenomethionine => Selenomethionyl-tRNA(Met). ATP + L-Selenomethionine + tRNA(Met) <=> AMP + Diphosphate + Selenomethionyl-tRNA(Met) (R04773, EC 6.1.1.10). Catalysed by methionyl-tRNA synthetase: metG (KNP414_02631).
  L-Selenocysteine => L-Selenocystathionine. O-Succinyl-L-homoserine + L-Selenocysteine <=> L-Selenocystathionine + Succinate (R04946, EC 2.5.1.48). Catalysed by cystathionine gamma-synthase: metB.
  Selenite => Hydrogen selenide. Hydrogen selenide + 3 NADP+ + 3 H2O <=> Selenite + 3 NADPH + 5 H+ (R03596, EC 1.8.1.9). Catalysed by thioredoxin reductase (NADPH): trxB2 (KNP414_07035), trxB (KNP414_00203), KNP414_06691.
  Methylselenic acid => Methaneselenol. 2 NADPH + 2 H+ + Methylselenic acid <=> 2 NADP+ + 2 H2O + Methaneselenol (R09372, EC 1.8.1.9). Catalysed by thioredoxin reductase (NADPH): trxB2, trxB, KNP414_06691.
